Degradation of flavonoids - Fulvivirga ligni
KEGG pathway flw00946
Organism: Fulvivirga ligni (Prokaryotes > Bacteria > Bacteroidota > Fulvivirga)
Projected from a reference pathway through KEGG orthologs, so not all of it need apply to this organism.
Class: Metabolism > Biosynthesis of other secondary metabolites

[Reactions]
* Daidzin => Daidzein. Daidzin + H2O <=> Daidzein + beta-D-Glucose (R13051, EC 3.2.1.21). Catalysed by beta-glucosidase: bglX (LVD16_01915), LVD16_04265, LVD16_08825, LVD16_10850, LVD16_17800, LVD16_22665, bglX (LVD16_22895), LVD16_23845.
* Genistin => Genistein. Genistin + H2O <=> Genistein + beta-D-Glucose (R13052, EC 3.2.1.21). Catalysed by beta-glucosidase: bglX, LVD16_04265, LVD16_08825, LVD16_10850, LVD16_17800, LVD16_22665, LVD16_23845.
* Rutin => Isoquercitrin. Rutin + H2O <=> Isoquercitrin + beta-L-Rhamnose (R13063, EC 3.2.1.40). Catalysed by alpha-L-rhamnosidase: LVD16_03260.
* Isoquercitrin => Quercetin. Isoquercitrin + H2O <=> Quercetin + beta-D-Glucose (R13065, EC 3.2.1.21). Catalysed by beta-glucosidase: bglX, LVD16_04265, LVD16_08825, LVD16_10850, LVD16_17800, LVD16_22665, LVD16_23845.
* Naringin => Naringenin 7-O-beta-D-glucoside. Naringin + H2O <=> Naringenin 7-O-beta-D-glucoside + beta-L-Rhamnose (R13064, EC 3.2.1.40). Catalysed by alpha-L-rhamnosidase: LVD16_03260.
* Naringenin 7-O-beta-D-glucoside => Naringenin. Naringenin 7-O-beta-D-glucoside + H2O <=> Naringenin + beta-D-Glucose (R13081, EC 3.2.1.21). Catalysed by beta-glucosidase: bglX, LVD16_04265, LVD16_08825, LVD16_10850, LVD16_17800, LVD16_22665, LVD16_23845.
